molybdenum cofactor biosynthesis

Organism: Olea europaea var. sylvestris
Source: Oeuropaea_sylvestrisCyc enzyme list, placed on PMN pathways by enzyme name (computationally predicted pathway/genome database)

Steps:
1. S-adenosyl-L-methionine + GTP + a reduced two electron carrier => (8S)-3',8-cyclo-7,8-dihydroguanosine 5'-triphosphate + L-methionine + 5'-deoxyadenosine + an oxidized electron carrier + H+ (EC 4.1.99.22; RXN-8340)
   enzyme: GTP 3',8'-cyclase, encoded by Oeu060701.1, Oeu007886.1, Oeu014974.1
2. (8S)-3',8-cyclo-7,8-dihydroguanosine 5'-triphosphate => cyclic pyranopterin phosphate + diphosphate (EC 4.6.1.17; RXN-17809)
   enzyme: cyclic pyranopterin monophosphate synthase, encoded by Oeu007886.1, Oeu014974.1
3. cyclic pyranopterin phosphate + 2 thiocarboxylated [small subunit of molybdopterin synthase] + H2O => molybdopterin + 2 small subunit of molybdopterin synthase + 3 H+ (EC 2.8.1.12; RXN-8342)
   enzyme: molybdopterin synthase, encoded by Oeu046204.1, Oeu041722.1
   follows step 5
4. a small subunit of molybdopterin synthase + ATP + H+ => a carboxy-adenylated [small subunit of molybdopterin synthase] + diphosphate (EC 2.7.7.80; RXN-11361)
   enzyme: molybdopterin-synthase adenylyltransferase, encoded by Oeu057850.1, Oeu039925.1
5. a carboxy-adenylated [small subunit of molybdopterin synthase] + a [molybdopterin synthase sulfurtransferase]-S-sulfanyl-L-cysteine + a reduced two electron carrier => a thiocarboxylated [small subunit of molybdopterin synthase] + a [molybdopterin synthase sulfurtransferase]-L-cysteine + AMP + an oxidized electron carrier + H+ (EC 2.8.1.11; RXN-12473)
   enzyme: molybdopterin synthase sulfurtransferase, encoded by Oeu057850.1, Oeu039925.1
6. H+ + molybdopterin + ATP => adenylyl-molybdopterin + diphosphate (EC 2.7.7.75; RXN-8344)
   enzyme: molybdopterin adenylyltransferase, encoded by Oeu051504.1
   follows step 3
7. adenylyl-molybdopterin + molybdate + H+ => MoO2-molybdopterin cofactor + AMP + H2O (EC 2.10.1.1; RXN-8348)
   enzyme: molybdopterin molybdotransferase, encoded by Oeu051504.1
8. L-cysteine + an [L-cysteine desulfurase]-L-cysteine <=> L-alanine + an [L-cysteine desulfurase]-S-sulfanyl-L-cysteine (EC 2.8.1.7; RXN0-308)
   enzyme: L-cysteine:[protein cysteine] sulfurtransferase, encoded by Oeu037810.1, Oeu037812.1, Oeu014312.1, Oeu014412.1

Genes (12): Oeu060701.1, Oeu007886.1, Oeu014974.1, Oeu046204.1, Oeu041722.1, Oeu057850.1, Oeu039925.1, Oeu051504.1, Oeu037810.1, Oeu037812.1, Oeu014312.1, Oeu014412.1

Identifier: PWY-6823
Pathway class: Molybdenum-Containing Cofactor Biosynthesis
Linked pathways: molybdopterin -> molybdenum cofactor biosynthesis
Evidence in the reference record: experimental

Summary (from the reference record of this pathway):
General Background The transition element molybdenum (Mo) has been long known as an essential micronutrient across the kingdoms of plants, animals, fungi and bacteria. However, molybdate itself is catalytically inactive and, with the exception of bacterial nitrogenase, needs to be activated through complexation by a special cofactor. There are several molybdenum cofactors, including molybdopterin (MPT), guanylyl molybdenum cofactor (MGD), cytidylyl molybdenum cofactor, or others [PMID 1587808]. The chemical nature and biosynthesis of molybdenum cofactors have been investigated in detail in bacteria [PMID 7836363, 8514783, 8514782, 1587808, 14761975] and plants [PMID 16669776, 16784786, 12147719, 16234918, 9421926]. All of the different cofactors are synthesized from molybdopterin (MPT). The variability of the molybdenum cofactors found in bacteria is achieved by the attachment of GMP, AMP, IMP, or CMP to the phosphate group of MPT. The MPT structure is conserved in all organisms and it has been demonstrated that its biosynthesis is preserved in bacteria and plants alike. It is produced from GTP via cyclic pyranopterin monophosphate (precursor Z) in two steps catalyzed by cyclic pyranopterin monophosphate synthase and molybdopterin synthase [PMID 7890743]. The small subunits of MPT synthases from different organisms (such as the bacterial MoaD protein) contain a double glycine motif at the C terminus. The free carboxylate group of the terminal glycine is activated by an accessory protein (MoeB in bacteria, MOCS3 in humans and Cnx5 in plants) to a carboxy-adenylate form, which is then sulfurylated by a sulfurase, resulting in a thiocarboxylate. Each small subunit in the complex donates the sulfur atom of the thiocarboxylate to cyclic pyranopterin monophosphate, resulting in formation of molybdopterin [PMID 11459846]. The insertion of Mo into molybdopterin, forming the biologically active prosthetic group, is catalyzed in eukaryotes by a multifunctional two-domain protein. The protein first activates molybdopterin to adenylyl-molybdopterin [PMID 15504727, 9341109, 11554796, 12590921, 10823911] and then inserts molybdate into the cofactor in a step that involves AMP cleavage [PMID 16636046, 15504727]. In a somewhat analogous manner, in Escherichia coli the MoeA protein mediates ligation of Mo to molybdopterin while the MogA protein enhances this process in an ATP-dependent manner [PMID 17198377]. The insertion of Mo coincides with the release of copper bound to the molybdopterin dithiolate sulfur [PMID 15306815] which seems to play a more stabilizing role of MPT-AMP than being actively involved in Mo insertion [PMID 16636046]. About This Pathway A difference between the prokaryotic and eukaryotic pathways occurs early in the pathway. In the bacterial pathway, the cysteine desulfurase (IscS) transfers a sulfur atom from L-cysteine directly to the small subunit of the MPT synthase, MoaD. In the eukaryotic pathway the sulfur from L-cysteine is first transferred to a cysteine desulfurylase (NFS1) [PMID 18650437], which transfers it to the sulfurylase domain of MOCS3. The latter transfers the sulfur to the small subunit of the molybdopterin synthase. Other differences between the two pathways are at the enzyme level. Some of the eukaryotic enzymes are fusion proteins with two functional domains, each catalyzing a different step in the pathway, while the bacterial proteins are single domain enzymes and catalyze only a single step.
